L-leucine biosynthesis in Chromatium okenii

Class: Amino-acid biosynthesis. Proteins placed by automatic annotation (unreviewed entries).

Sub-pathway: L-leucine from 3-methyl-2-oxobutanoate
Step 1 of 4: 2-isopropylmalate synthase (EC 2.3.3.13). Genes: leuA (CXB77_14860, A0A2S7XP64)
  3-methyl-2-oxobutanoate + acetyl-CoA + H2O = (2S)-2-isopropylmalate + CoA + H(+) [RHEA:21524]
Step 2 of 4: 3-isopropylmalate dehydratase (EC 4.2.1.33). Genes: leuC (CXB77_12530, A0A2S7XN11), leuD (CXB77_12525, A0A2S7XNG6)
  (2R,3S)-3-isopropylmalate = (2S)-2-isopropylmalate [RHEA:32287]
Step 3 of 4: 3-isopropylmalate dehydrogenase (EC 1.1.1.85). Genes: leuB (CXB77_12520, A0A2S7XNW8)
  (2R,3S)-3-isopropylmalate + NAD(+) = 4-methyl-2-oxopentanoate + CO2 + NADH [RHEA:32271]
Step 4 of 4: branched-chain-amino-acid transaminase (EC 2.6.1.42). Genes: ilvE (CXB77_17410, A0A2S7XN92)
  L-isoleucine + 2-oxoglutarate = (S)-3-methyl-2-oxopentanoate + L-glutamate [RHEA:24801]
  L-valine + 2-oxoglutarate = 3-methyl-2-oxobutanoate + L-glutamate [RHEA:24813]
  L-leucine + 2-oxoglutarate = 4-methyl-2-oxopentanoate + L-glutamate [RHEA:18321]

Not placed at a step:
Other members. Genes: CXB77_06355 (A0A2S7XSV2)
